Organism: Paenalkalicoccus suaedae M4U3P1, genome GCF_006965545.2 (Bacilli); 10 of 16 orthologous groups of one pathway present.

- RpoA, DNA-directed RNA polymerase, alpha subunit/40 kD subunit (COG0202): FLK61_RS01255 (WP_176007743.1, 314 aa)
- RpoB, DNA-directed RNA polymerase, beta subunit/140 kD subunit (COG0085): FLK61_RS01070 (WP_176007709.1, 1178 aa)
- RpoC, DNA-directed RNA polymerase, beta' subunit/160 kD subunit (COG0086): FLK61_RS01075 (WP_176007710.1, 1204 aa)
- RpoD, DNA-directed RNA polymerase, sigma subunit (sigma70/sigma32) (COG0568): FLK61_RS07755 (WP_176008908.1, 373 aa)
- RpoE, DNA-directed RNA polymerase specialized sigma subunit, sigma24 family (COG1595): FLK61_RS01025 (WP_176007701.1, 218 aa), FLK61_RS01990 (WP_176007869.1, 185 aa), FLK61_RS02360 (WP_249777721.1, 169 aa), FLK61_RS02440 (WP_176007952.1, 186 aa), FLK61_RS02895 (WP_176008034.1, 194 aa), FLK61_RS03870 (WP_176008216.1, 180 aa), FLK61_RS05085 (WP_176008429.1, 186 aa), FLK61_RS17700 (WP_176010675.1, 175 aa), FLK61_RS17755 (WP_176010685.1, 182 aa), FLK61_RS19565 (WP_176011015.1, 184 aa)
- RpoE, DNA-directed RNA polymerase, delta subunit (COG3343): FLK61_RS18150 (WP_176010756.1, 169 aa)
- RpoEps, DNA-dependent RNA polymerase auxiliary subunit epsilon (COG5503): FLK61_RS11590 (WP_176009616.1, 71 aa)
- RpoN, DNA-directed RNA polymerase specialized sigma subunit, sigma54 homolog (COG1508): FLK61_RS15280 (WP_176010232.1, 439 aa)
- RpoZ, DNA-directed RNA polymerase, subunit K/omega (COG1758): FLK61_RS11085 (WP_176009523.1, 76 aa)
- FliA, DNA-directed RNA polymerase specialized sigma subunit (COG1191): FLK61_RS03990 (WP_176008237.1, 267 aa), FLK61_RS09250 (WP_176009184.1, 243 aa), FLK61_RS10665 (WP_176009447.1, 258 aa), FLK61_RS17365 (WP_176010610.1, 308 aa)
Not found in this genome: RpoF (COG1460), RPB5 (COG2012), RPB7 (COG1095), RPB9 (COG1594), RPB11 (COG1761), RPC10 (COG1996)

Pathway or system: RNA polymerase.
